Organism: Sneathiella chungangensis. Proteins placed by automatic annotation (unreviewed entries).

Sub-pathway: dimethylallyl diphosphate from (2E)-4-hydroxy-3-methylbutenyl diphosphate
Step 1 of 1: 4-hydroxy-3-methylbut-2-enyl diphosphate reductase (EC 1.17.7.4). Genes: ispH (GQF03_14160, A0A845MHN3)
  dimethylallyl diphosphate + 2 oxidized [2Fe-2S]-[ferredoxin] + H2O = (2E)-4-hydroxy-3-methylbut-2-enyl diphosphate + 2 reduced [2Fe-2S]-[ferredoxin] + 2 H(+) [RHEA:24825]
  isopentenyl diphosphate + 2 oxidized [2Fe-2S]-[ferredoxin] + H2O = (2E)-4-hydroxy-3-methylbut-2-enyl diphosphate + 2 reduced [2Fe-2S]-[ferredoxin] + 2 H(+) [RHEA:24488]

Pathway: dimethylallyl diphosphate biosynthesis (isoprenoid biosynthesis) in Sneathiella chungangensis.
